# Ribosome - Acropora millepora
KEGG pathway amil03010
Organism: Acropora millepora (Eukaryotes > Animals > other Eumetazoa > Cnidarians)
The steps and any description are KEGG's general ones. This genome's genes are matched to them by orthology.
Class: Genetic Information Processing > Translation

Genes:
- 114975779: 28S ribosomal protein S2, mitochondrial-like [K02967]
- 114956404: 28S ribosomal protein S5, mitochondrial-like [K02988]
- 114954609: 28S ribosomal protein S6, mitochondrial-like [K02990]
- 114956886: 28S ribosomal protein S7, mitochondrial-like isoform X1 [K02992]
- 114977441: 28S ribosomal protein S9, mitochondrial-like [K02996]
- 114956350: uncharacterized protein LOC114956350 isoform X1 [K02946]
- 114956803: 28S ribosomal protein S10, mitochondrial-like isoform X1 [K02946]
- 114968450: uncharacterized protein LOC114968450 isoform X1 [K02948]
- 114953429: 28S ribosomal protein S12, mitochondrial-like [K02950]
- 114975367: 28S ribosomal protein S14, mitochondrial-like [K02954]
- 114961972: uncharacterized protein LOC114961972 [K02956]
- 114950292: probable 28S ribosomal protein S16, mitochondrial [K02959]
- 114952553: uncharacterized protein LOC114952553 [K02961]
- 114976558: uncharacterized protein LOC114976558 [K02963]
- 114966691: uncharacterized protein LOC114966691 [K02963]
- 114966941: 40S ribosomal protein S2 [K02981]
- 114970482: 40S ribosomal protein S3 [K02985]
- 114968869: 40S ribosomal protein S3a [K02984]
- 114977433: 40S ribosomal protein S4, X isoform-like [K02987]
- 114961136: 40S ribosomal protein S5 isoform X1 [K02989]
- 114961841: 40S ribosomal protein S6-like [K02991]
- 114958029: 40S ribosomal protein S7-like [K02993]
- 114960549: 40S ribosomal protein S8-like [K02995]
- 114961244: 40S ribosomal protein S8-like [K02995]
- 114957611: 40S ribosomal protein S9 [K02997]
- 114953135: 40S ribosomal protein S10-like [K02947]
- 114960438: 40S ribosomal protein S11-like [K02949]
- 114960369: 40S ribosomal protein S12-like [K02951]
- 114970856: 40S ribosomal protein S13 [K02953]
- 114948774: 40S ribosomal protein S14 [K02955]
- 114959276: 40S ribosomal protein S15a isoform X1 [K02957]
- 114975388: 40S ribosomal protein S16-like [K02960]
- 114959386: 40S ribosomal protein S17-like [K02962]
- 114950173: 40S ribosomal protein S18 [K02964]
- 114953032: 40S ribosomal protein S19-like [K02966]
- 114960191: 40S ribosomal protein S20-like [K02969]
- 114976266: 40S ribosomal protein S21-like [K02971]
- 114976783: 40S ribosomal protein S23 [K02973]
- 114955134: 40S ribosomal protein S24-like [K02974]
- 114954412: 40S ribosomal protein S25-like [K02975]
- 114973075: 40S ribosomal protein S26-like isoform X1 [K02976]
- 114975966: 40S ribosomal protein S27-like [K02978]
- 114957821: ubiquitin-40S ribosomal protein S27a [K02977]
- 114967235: ubiquitin-like protein FUBI [K02983]
- 114959333: 40S ribosomal protein SA-like [K02998]
- 114963875: LOW QUALITY PROTEIN: uncharacterized protein LOC114963875 [K02863]
- 114965039: uncharacterized protein LOC114965039 [K02886]
- 114952587: 39S ribosomal protein L3, mitochondrial-like [K02906]
- 114971052: uncharacterized protein LOC114971052 isoform X1 [K02926]
- 114958639: 39S ribosomal protein L12, mitochondrial-like [K02935]
- 114971086: uncharacterized protein LOC114971086 [K02939]
- 114967979: 39S ribosomal protein L10, mitochondrial-like [K02864]
- 114947923: 39S ribosomal protein L11, mitochondrial-like [K02867]
- 114967099: 39S ribosomal protein L13, mitochondrial-like [K02871]
- 114971726: 39S ribosomal protein L14, mitochondrial-like [K02874]
- 114966676: LOW QUALITY PROTEIN: 39S ribosomal protein L15, mitochondrial-like [K02876]
- 114966730: 39S ribosomal protein L15, mitochondrial-like [K02876]
- 114977568: uncharacterized protein LOC114977568 [K02879]
- 114959934: 39S ribosomal protein L18, mitochondrial-like isoform X1 [K02881]
- 114962001: 39S ribosomal protein L19, mitochondrial-like [K02884]
- 114967576: uncharacterized protein LOC114967576 [K02887]
- 114957370: 39S ribosomal protein L21, mitochondrial-like [K02888]
- 114950871: 39S ribosomal protein L22, mitochondrial-like [K02890]
- 114963937: 39S ribosomal protein L23, mitochondrial-like [K02892]
- 114959370: probable 39S ribosomal protein L24, mitochondrial [K02895]
- 114961046: uncharacterized protein LOC114961046 [K02899]
- 114958505: uncharacterized protein LOC114958505 [K02902]
- 114970936: uncharacterized protein LOC114970936 [K02907]
- 114960652: 39S ribosomal protein L32, mitochondrial-like [K02911]
- 114973473: uncharacterized protein LOC114973473 [K02916]
- 114973793: 60S ribosomal protein L3-like [K02925]
- 114956242: 60S ribosomal protein L4-A-like [K02930]
- 114951379: 60S ribosomal protein L5-like [K02932]
- 114955977: 60S ribosomal protein L6-like [K02934]
- 114968944: 60S ribosomal protein L7-like isoform X1 [K02937]
- 114953052: 60S ribosomal protein L7a-like [K02936]
- 114948454: 60S ribosomal protein L8-like [K02938]
- 114960899: 60S ribosomal protein L9-like [K02940]
- 114951248: 60S ribosomal protein L10-like [K02866]
- 114958460: 60S ribosomal protein L10a-like [K02865]
- 114975321: 60S ribosomal protein L11-like [K02868]
- 114963861: 60S ribosomal protein L11-like [K02868]
- 114955077: 60S ribosomal protein L12-like [K02870]
- 114952557: 60S ribosomal protein L13-like [K02873]
- 114977481: 60S ribosomal protein L13a-like [K02872]
- 114960838: 60S ribosomal protein L14-like [K02875]
- 114967098: 60S ribosomal protein L15-like [K02877]
- 114958662: 60S ribosomal protein L17-like [K02880]
- 114969547: 60S ribosomal protein L18-like [K02883]
- 114966044: 60S ribosomal protein L18a-like [K02882]
- 114961223: 60S ribosomal protein L19-like [K02885]
- 114967849: 60S ribosomal protein L21-like isoform X1 [K02889]
- 114967852: 60S ribosomal protein L21-like [K02889]
- 114961906: 60S ribosomal protein L22-like [K02891]
- 114963424: 60S ribosomal protein L23 [K02894]
- 114976859: 60S ribosomal protein L23a-like [K02893]
- 114975556: probable ribosome biogenesis protein RLP24 isoform X1 [K02896]
- 114975190: 60S ribosomal protein L24-like [K02896]
- 114955814: 60S ribosomal protein L26-like [K02898]
- 114957273: 60S ribosomal protein L27-like [K02901]
- 114964644: 60S ribosomal protein L27a-like [K02900]
- 114963360: 60S ribosomal protein L28-like [K02903]
- 114961289: 60S ribosomal protein L30-like [K02908]
- 114955360: 60S ribosomal protein L31-like [K02910]
- 114955384: 60S ribosomal protein L31-like [K02910]
- 114949557: 60S ribosomal protein L32-like [K02912]
- 114964955: 60S ribosomal protein L34-like [K02915]
- 114976811: 60S ribosomal protein L35-like [K02918]
- 114956824: 60S ribosomal protein L35a-like [K02917]
- 114959387: 60S ribosomal protein L36-like [K02920]
- 114953019: 60S ribosomal protein L37a-like [K02921]
- 114977026: 60S ribosomal protein L38 [K02923]
- 114953970: ubiquitin-60S ribosomal protein L40 [K02927]
- 114965369: 60S ribosomal protein L44-like [K02929]
- 114957543: 60S acidic ribosomal protein P0-like [K02941]
- 114961290: 60S acidic ribosomal protein P1-like [K02942]
- 114968968: 60S acidic ribosomal protein P2-like [K02943]
- 114948491: 5S ribosomal RNA [K01981]
